Tetrahydrofolate interconversion in Pararhizobium polonicum

Class: One-carbon metabolism. Proteins placed by automatic annotation (unreviewed entries).

Member: glycine hydroxymethyltransferase (EC 2.1.2.1); D-alanine 2-hydroxymethyltransferase (EC 2.1.2.7). Genes: glyA (ADU59_07595, A0A1C7P4K1)
  (6R)-5,10-methylene-5,6,7,8-tetrahydrofolate + glycine + H2O = (6S)-5,6,7,8-tetrahydrofolate + L-serine [RHEA:15481]
  (6R)-5,10-methylene-5,6,7,8-tetrahydrofolate + D-alanine + H2O = 2-methylserine + (6S)-5,6,7,8-tetrahydrofolate [RHEA:10064]
Member: methylenetetrahydrofolate reductase (NADH) (EC 1.5.1.54); methylenetetrahydrofolate reductase [NAD(P)H] (EC 1.5.1.20). Genes: ADU59_23385 (A0A1C7NVM0), ADU59_19495 (A0A1C7NXZ7)
  (6S)-5-methyl-5,6,7,8-tetrahydrofolate + NAD(+) = (6R)-5,10-methylene-5,6,7,8-tetrahydrofolate + NADH + H(+) [RHEA:19821]
Member: formate--tetrahydrofolate ligase (EC 6.3.4.3). Genes: fhs (ADU59_22420, A0A1C7P0Z5)
  (6S)-5,6,7,8-tetrahydrofolate + formate + ATP = (6R)-10-formyltetrahydrofolate + ADP + phosphate [RHEA:20221]
Member: methylenetetrahydrofolate dehydrogenase (NADP(+)) (EC 1.5.1.5); methenyltetrahydrofolate cyclohydrolase (EC 3.5.4.9). Genes: folD (ADU59_25640, A0A1C7NUQ1)
  (6R)-5,10-methylene-5,6,7,8-tetrahydrofolate + NADP(+) = (6R)-5,10-methenyltetrahydrofolate + NADPH [RHEA:22812]
  (6R)-5,10-methenyltetrahydrofolate + H2O = (6R)-10-formyltetrahydrofolate + H(+) [RHEA:23700]
